Organism: Propionivibrio dicarboxylicus. Proteins placed by automatic annotation (unreviewed entries).

Member: cysteine desulfurase (EC 2.8.1.7). Genes: iscS (SAMN05660652_01723, A0A1G8CR38)
  (sulfur carrier)-H + L-cysteine = (sulfur carrier)-SH + L-alanine [RHEA:43892]

Pathway: iron-sulfur cluster biosynthesis (cofactor biosynthesis) in Propionivibrio dicarboxylicus.
